Pathway: Carbon fixation pathways in prokaryotes - Acinetobacter ursingii
KEGG pathway aug00720
Organism: Acinetobacter ursingii (Prokaryotes > Bacteria > other Gammaproteobacteria > Acinetobacter)
Derived from the reference map by orthology, which does not show that the pathway is active here.
Only part of this genome's gene assignments is listed here.
Class: Metabolism > Energy metabolism

Carbon fixation is an important pathway for autotrophs living in various environments. Plants and cyanobacteria fix CO2 as organic compounds using solar energy mainly by the reductive pentose phosphate cycle (also called Calvin cycle, Calvin-Benson cycle, or Calvin-Benson-Bassham cycle). There are, at least, five additional carbon fixation pathways known to exist in autotrophic bacteria and archaea, which differ in reducing compounds, energy source, and oxygen sensitivity of enzymes. (i) The reductive citric acid cycle (Arnon-Buchanan cycle) is found in microaerophiles and anaerobes, such as green sulfur bacteria. In one complete turn of this cycle, four molecules of CO2 are fixed by the enzymes that are sensitive to oxygen, resulting in the production of one molecule of oxaloacetate, which is itself an intermediate of the cycle. (ii) The reductive acetyl-CoA pathway (Wood-Ljungdahl pathway) is found in strictly anaerobic bacteria and archaea (Proteobacteria, Planctomycetes, Spirochaetes, and Euryarchaeota), some of which are methane-forming. A bifunctional enzyme, carbon monoxide dehydrogenase/acetyl-CoA synthase, catalyzes the reactions from CO2 to CO and from CO2 to a methyl group, and then to generate acetyl-CoA. (iii) The 3-hydroxypropionate bicycle is found in some green non-sulphur bacteria of the family Chloroflexaceae. In one complete turn of this bicycle, three molecules of bicarbonate are converted into one molecule of pyruvate. In addition, this bicycle provides the secondary benefit of useful intermediates for biosynthesis: acetyl-CoA, glyoxylate, and succinyl-CoA. (iv) The hydroxypropionate-hydroxybutyrate cycle is found in aerobic Crenarchaeota, Acidianus, Metallosphaera, and Sulfolobales. Some of the intermediates and the carboxylation reactions are the same as in the 3-hydroxypropionate bicycle. One complete turn of this cycle generates two molecules of acetyl-CoA, one of which is reutilized in the the cycle and the other is removed for cell material biosynthesis. (v) The dicarboxylate-hydroxybutyrate cycle was named after its intermediates: succinate (a kind of dicarboxylate) and hydroxybutyrate. This cycle has been found only in Ignicoccus hospitals, a strictly anaerobic hyperthermophilic archaea. Recent genome study suggests that this cycle may exist in Desulfurococcales (to which Ignicoccus belongs) and Thermoproteales (a taxon close to the origin of archaea). The first half of the cycle, from acetyl-CoA to succinate-CoA, corresponds to the reductive citric acid cycle and the latter half of the cycle, from succinate-CoA to two molecules of acetyl-CoA, corresponds to the hydroxypropionate-hydroxybutyrate cycle.

Phosphate acetyltransferase-acetate kinase pathway, acetyl-CoA => acetate (module M00579, complete in this genome)
1. Acetyl-CoA <=> Acetyl phosphate. Acetyl-CoA + Orthophosphate <=> CoA + Acetyl phosphate (R00230, EC 2.3.1.8). Catalysed by phosphate acetyltransferase: URS_0405.
2. Acetyl phosphate <=> Acetate. ATP + Acetate <=> ADP + Acetyl phosphate (R00315, EC 2.7.2.1). Catalysed by acetate kinase: URS_0404.

Reductive citrate cycle (Arnon-Buchanan cycle) (module M00173, partly present)
1. Acetyl-CoA => Pyruvate. Reaction R01196 or R10866.
2. Pyruvate => Phosphoenolpyruvate. ATP + Pyruvate + H2O <=> AMP + Phosphoenolpyruvate + Orthophosphate (R00199, EC 2.7.9.2). Catalysed by pyruvate, water dikinase: URS_2963.
3. Phosphoenolpyruvate => Oxaloacetate. Orthophosphate + Oxaloacetate <=> H2O + Phosphoenolpyruvate + CO2 (R00345, EC 4.1.1.31). Catalysed by phosphoenolpyruvate carboxylase: URS_1063.
4. Oxaloacetate => (S)-Malate. (S)-Malate + NAD+ <=> Oxaloacetate + NADH + H+ (R00342, EC 1.1.1.37). Catalysed by malate dehydrogenase: URS_0525.
5. (S)-Malate <=> Fumarate. (S)-Malate <=> Fumarate + H2O (R01082, EC 4.2.1.2). Catalysed by fumarate hydratase, class I: URS_0408; fumarate hydratase, class II: URS_2813.
6. Fumarate <=> Succinate. Quinone + Succinate <=> Hydroquinone + Fumarate (R02164, EC 1.3.5.1). Catalysed by succinate dehydrogenase flavoprotein subunit: URS_1888; succinate dehydrogenase iron-sulfur subunit: URS_1889; succinate dehydrogenase cytochrome b subunit: URS_1886; succinate dehydrogenase membrane anchor subunit: URS_1887.
7. Succinate => Succinyl-CoA. ATP + Succinate + CoA <=> ADP + Orthophosphate + Succinyl-CoA (R00405, EC 6.2.1.5). Catalysed by succinyl-CoA synthetase alpha subunit: URS_1894; succinyl-CoA synthetase beta subunit: URS_1893.
8. Succinyl-CoA => 2-Oxoglutarate. Reaction R01197.
9. 2-Oxoglutarate => Isocitrate. Isocitrate + NADP+ <=> 2-Oxoglutarate + CO2 + NADPH + H+ (R00267, EC 1.1.1.42). Catalysed by isocitrate dehydrogenase: URS_3281, URS_3284.
10. Isocitrate => cis-Aconitate. Isocitrate <=> cis-Aconitate + H2O (R01900, EC 4.2.1.3). Catalysed by aconitate hydratase 2 / 2-methylisocitrate dehydratase: URS_2911; aconitate hydratase A / 2-methylisocitrate dehydratase: URS_1842.
11. cis-Aconitate => Citrate. Citrate <=> cis-Aconitate + H2O (R01325, EC 4.2.1.3). Catalysed by aconitate hydratase 2 / 2-methylisocitrate dehydratase: URS_2911; aconitate hydratase A / 2-methylisocitrate dehydratase: URS_1842.
12. Citrate => (3S)-Citryl-CoA. Reaction R01322.
13. (3S)-Citryl-CoA => Oxaloacetate + Acetyl-CoA. Reaction R00354.

Further reactions
* Acetyl-CoA => Malonyl-CoA. ATP + Acetyl-CoA + HCO3- <=> ADP + Orthophosphate + Malonyl-CoA (R00742, EC 6.4.1.2). Catalysed by acetyl-CoA carboxylase, biotin carboxylase subunit: URS_2670; acetyl-CoA carboxylase carboxyl transferase subunit alpha: URS_0249; acetyl-CoA carboxylase carboxyl transferase subunit beta: URS_1603; acetyl-CoA carboxylase biotin carboxyl carrier protein: URS_2671.
* 3-Methylfumaryl-CoA => (3S)-Citramalyl-CoA. 3-Methylfumaryl-CoA + H2O <=> (3S)-Citramalyl-CoA (R09282, EC 4.2.1.153). Catalysed by 3-methylfumaryl-CoA hydratase: URS_0098.
* Acetoacetyl-CoA => Acetyl-CoA. 2 Acetyl-CoA <=> CoA + Acetoacetyl-CoA (R00238, EC 2.3.1.9). Catalysed by acetyl-CoA C-acetyltransferase: URS_0087, URS_0485, URS_1640, URS_2637.
* 10-Formyltetrahydrofolate => 5,10-Methenyltetrahydrofolate. 5,10-Methenyltetrahydrofolate + H2O <=> 10-Formyltetrahydrofolate + H+ (R01655, EC 3.5.4.9). Catalysed by methylenetetrahydrofolate dehydrogenase (NADP+) / methenyltetrahydrofolate cyclohydrolase: URS_2143.
* 5,10-Methenyltetrahydrofolate => 5,10-Methylenetetrahydrofolate. 5,10-Methylenetetrahydrofolate + NADP+ <=> 5,10-Methenyltetrahydrofolate + NADPH (R01220, EC 1.5.1.5). Catalysed by methylenetetrahydrofolate dehydrogenase (NADP+) / methenyltetrahydrofolate cyclohydrolase: URS_2143.
* 5,10-Methylenetetrahydrofolate => 5-Methyltetrahydrofolate. 5-Methyltetrahydrofolate + NAD+ <=> 5,10-Methylenetetrahydrofolate + NADH + H+ (R07168, EC 1.5.1.54). Catalysed by methylenetetrahydrofolate reductase (NADH): URS_3027.
* Acetate => Acetyl-CoA. ATP + Acetate + CoA <=> AMP + Diphosphate + Acetyl-CoA (R00235, EC 6.2.1.1). Catalysed by acetyl-CoA synthetase: URS_0929, URS_2951.

Modules complete in this genome
* Phosphate acetyltransferase-acetate kinase pathway, acetyl-CoA => acetate (M00579)
